FoF1-type ATP synthase in Prevotella melaninogenica ATCC 25845

Genome GCF_000144405.1 (Bacteroidota); 8 of 12 orthologous groups present.

- AtpA, FoF1-type ATP synthase, alpha subunit (COG0056; EC 7.1.2.2): HMPREF0659_RS07505 (WP_013265371.1, 527 aa)
- AtpD, FoF1-type ATP synthase, beta subunit (COG0055; EC 7.1.2.2): HMPREF0659_RS07470 (WP_004360670.1, 507 aa)
- AtpG, FoF1-type ATP synthase, gamma subunit (COG0224; EC 7.1.2.2): HMPREF0659_RS07510 (WP_013265274.1, 325 aa)
- AtpH, FoF1-type ATP synthase, delta subunit (COG0712; EC 7.1.2.2): HMPREF0659_RS07500 (WP_013265896.1, 178 aa)
- AtpC, FoF1-type ATP synthase, epsilon subunit (COG0355; EC 7.1.2.2): HMPREF0659_RS07475 (WP_004360672.1, 79 aa)
- AtpB, FoF1-type ATP synthase, membrane subunit a (COG0356; EC 7.1.2.2): HMPREF0659_RS07485 (WP_013265582.1, 365 aa)
- AtpF, FoF1-type ATP synthase, membrane subunit b or b' (COG0711; EC 7.1.2.2): HMPREF0659_RS07495 (WP_013265089.1, 170 aa)
- AtpE, FoF1-type ATP synthase, membrane subunit c/Archaeal/vacuolar-type H+-ATPase, subunit K (COG0636; EC 7.1.2.2): HMPREF0659_RS07490 (WP_004360677.1, 79 aa)
Not found in this genome: AtpI (COG3312), AtpZ (COG5336), Atp1 (COG5756), AtpR (COG5757)
